Organism: Croceicoccus marinus E4A9, genome GCF_001661675.2 (Alphaproteobacteria); 9 of 11 orthologous groups of one pathway present.

- PrsA, Phosphoribosylpyrophosphate synthetase (COG0462; EC 2.7.6.1): A9D14_RS00345 (WP_066841997.1, 311 aa), A9D14_RS17730 (WP_066850748.1, 315 aa)
  D-ribose 5-phosphate + ATP = 5-phospho-alpha-D-ribose 1-diphosphate + AMP + H(+)
- HisG, ATP phosphoribosyltransferase (COG0040; EC 2.4.2.17): A9D14_RS01710 (WP_066842407.1, 225 aa)
  1-(5-phospho-beta-D-ribosyl)-ATP + diphosphate = 5-phospho-alpha-D-ribose 1-diphosphate + ATP
- HisI2, Phosphoribosyl-ATP pyrophosphohydrolase (COG0140; EC 3.6.1.31): A9D14_RS09160 (WP_066845547.1, 111 aa)
  1-(5-phospho-beta-D-ribosyl)-ATP + H2O = 1-(5-phospho-beta-D-ribosyl)-5'-AMP + diphosphate + H(+)
- HisI1, Phosphoribosyl-AMP cyclohydrolase (COG0139; EC 3.5.4.19): A9D14_RS06385 (WP_066844181.1, 122 aa)
  1-(5-phospho-beta-D-ribosyl)-5'-AMP + H2O = 1-(5-phospho-beta-D-ribosyl)-5-[(5-phospho-beta-D-ribosylamino)methylideneamino]imidazole-4-carboxamide
- HisA, Phosphoribosylformimino-5-aminoimidazole carboxamide ribonucleotide (ProFAR) isomerase (COG0106; EC 5.3.1.16): A9D14_RS09175 (WP_066845556.1, 247 aa)
  1-(5-phospho-beta-D-ribosyl)-5-[(5-phospho-beta-D-ribosylamino)methylideneamino]imidazole-4-carboxamide = 5-[(5-phospho-1-deoxy-D-ribulos-1-ylimino)methylamino]-1-(5-phospho-beta-D-ribosyl)imidazole-4-carboxamide
- HisF, Imidazole glycerol-phosphate, synthase subunit (COG0107; EC 4.3.2.10): A9D14_RS09170 (WP_066845553.1, 256 aa)
  5-[(5-phospho-1-deoxy-D-ribulos-1-ylimino)methylamino]-1-(5-phospho-beta-D-ribosyl)imidazole-4-carboxamide + L-glutamine = D-erythro-1-(imidazol-4-yl)glycerol 3-phosphate + 5-amino-1-(5-phospho-beta-D-ribosyl)imidazole-4-carboxamide + L-glutamate + H(+)
- HisH, Imidazole glycerol-phosphate synthase, glutamine amidotransferase subunit (COG0118; EC 4.3.2.10): A9D14_RS09180 (WP_066845567.1, 209 aa)
  5-[(5-phospho-1-deoxy-D-ribulos-1-ylimino)methylamino]-1-(5-phospho-beta-D-ribosyl)imidazole-4-carboxamide + L-glutamine = D-erythro-1-(imidazol-4-yl)glycerol 3-phosphate + 5-amino-1-(5-phospho-beta-D-ribosyl)imidazole-4-carboxamide + L-glutamate + H(+)
- HisB2, Imidazole glycerol-phosphate dehydratase (COG0131; EC 4.2.1.19): A9D14_RS09190 (WP_066845573.1, 208 aa)
  D-erythro-1-(imidazol-4-yl)glycerol 3-phosphate = 3-(imidazol-4-yl)-2-oxopropyl phosphate + H2O
- HisD, Histidinol dehydrogenase (COG0141; EC 1.1.1.23): A9D14_RS01705 (WP_066842405.1, 433 aa)
  L-histidinol + 2 NAD(+) + H2O = L-histidine + 2 NADH + 3 H(+)
Not found in this genome: HisB1/GmhB (COG0241), HIS2 (COG1387)

Pathway or system: Histidine biosynthesis.
